Organism: Zea mays
Source: MapMan bin assignment (MapMan store resource 537)

Component (1):
- LOC542318 (sugary 1)

Component (1):
LOC542679

MapMan bin: Carbohydrate metabolism > starch metabolism > biosynthesis > ISA1-ISA2 isoamylase-type starch debranching complex
Identifier: 3.2.2.6
Parent bin: Carbohydrate metabolism > starch metabolism > biosynthesis
Child terms with annotated genes: Carbohydrate metabolism > starch metabolism > biosynthesis > ISA1-ISA2 isoamylase-type starch debranching complex > component ISA1 (1); Carbohydrate metabolism > starch metabolism > biosynthesis > ISA1-ISA2 isoamylase-type starch debranching complex > component ISA2 (1)
